Trehalose biosynthesis in Rufibacter radiotolerans

Class: Glycan biosynthesis. Proteins placed by automatic annotation (unreviewed entries).

Member: alpha,alpha-trehalose-phosphate synthase (UDP-forming) (EC 2.4.1.15). Genes: TH63_14080 (A0A0H4VV66)
  D-glucose 6-phosphate + UDP-alpha-D-glucose = alpha,alpha-trehalose 6-phosphate + UDP + H(+) [RHEA:18889]
Other members. Genes: TH63_08180 (A0A0H4VPJ5), TH63_08280 (A0A0H4W5G7)
